Glioma - Panthera leo (lion)
KEGG pathway plez05214
Organism: Panthera leo (lion) (Eukaryotes > Animals > Mammals > Carnivora)
Derived from the reference map by orthology, which does not show that the pathway is active here.
Class: Human Diseases > Cancer: specific types

Gliomas are the most common of the primary brain tumors and account for more than 40% of all central nervous system neoplasms. Gliomas include tumours that are composed predominantly of astrocytes (astrocytomas), oligodendrocytes (oligodendrogliomas), mixtures of various glial cells (for example,oligoastrocytomas) and ependymal cells (ependymomas). The most malignant form of infiltrating astrocytoma - glioblastoma multiforme (GBM) - is one of the most aggressive human cancers. GBM may develop de novo (primary glioblastoma) or by progression from low-grade or anaplastic astrocytoma (secondary glioblastoma). Primary glioblastomas develop in older patients and typically show genetic alterations (EGFR amplification, p16/INK4a deletion, and PTEN mutations) at frequencies of 24-34%. Secondary glioblastomas develop in younger patients and frequently show overexpression of PDGF and CDK4 as well as p53 mutations (65%) and loss of Rb playing major roles in such transformations. Loss of PTEN has been implicated in both pathways, although it is much more common in the pathogenesis of primary GBM.

## Interactions and regulation (reference wiring, genes placed by orthology)
EGF activates EGFR.
EGFR activates PLCG1/PLCG2 and SHC1 group (SHC1, SHC2, SHC3, SHC4) by phosphorylation.
EGFR activates PIK3CA group (PIK3CA, PIK3CD, PIK3CB, PIK3R2, PIK3R1, 122226940 [PIK3R1_2_3]).
PLCG1/PLCG2 activates D-myo-Inositol 1,4,5-trisphosphate and Diacylglycerol.
Diacylglycerol activates PRKCA/PRKCB/PRKCG.
PRKCA/PRKCB/PRKCG indirectly activates HRAS/KRAS/NRAS.
HRAS/KRAS/NRAS activates BRAF/RAF1 and PIK3CA group.
PIK3CA group activates Phosphatidylinositol-3,4,5-trisphosphate.
Phosphatidylinositol-3,4,5-trisphosphate activates AKT2/AKT3/AKT1.
AKT2/AKT3/AKT1 activates MTOR by phosphorylation.
BRAF/RAF1 activates MAP2K1/MAP2K2 by phosphorylation.
MAP2K1/MAP2K2 activates MAPK1/MAPK3 by phosphorylation.
SHC1 group activates GRB2.
GRB2 activates SOS1/SOS2.
SOS1/SOS2 activates HRAS/KRAS/NRAS.
TGFA activates EGFR.
PDGFA/PDGFB activates PDGFRA/PDGFRB.
PDGFRA/PDGFRB activates PLCG1/PLCG2 and SHC1 group by phosphorylation.
PDGFRA/PDGFRB activates PIK3CA group.
IGF1 activates IGF1R.
IGF1R activates PLCG1/PLCG2 and SHC1 group by phosphorylation.
IGF1R activates PIK3CA group.
Calcium cation activates CALM3 group (CALM3, CALM2, CALML4, CALM1, CALML6, 122216964 [CALM], 122223822 [CALM], 122225490 [CALM]) and PRKCA/PRKCB/PRKCG.
CALM3 group activates CAMK1 group (CAMK1, CAMK1G, CAMK1D, CAMK2G, CAMK2B, CAMK2D, CAMK2A, CAMK4).
CAMK1 group indirectly activates HRAS/KRAS/NRAS.
122204933 [CDKN2A] has lost its interaction with MDM2.
MDM2 inhibits TP53.
TP53 induces expression of CDKN1A.
CDKN1A inhibits the complex of CCND1 + CDK4/CDK6.
The complex of CCND1 + CDK4/CDK6 phosphorylates RB1.
RB1 dissociates from E2F1/E2F2/E2F3.
PTEN has lost its interaction with Phosphatidylinositol-3,4,5-trisphosphate.
D-myo-Inositol 1,4,5-trisphosphate activates PLCG1/PLCG2.
122204933 [CDKN2A] has lost its interaction with the complex of CCND1 + CDK4/CDK6.
TP53 has lost its interaction with CDKN1A, GADD45G/GADD45B/GADD45A, BAX, BAK1, DDB2 and POLK.
The complex of CCND1 + CDK4/CDK6 phosphorylates RB1.

## Genes
PIK3CA (122198690): phosphatidylinositol-4,5-bisphosphate 3-kinase catalytic subunit alpha/beta/delta [K00922; EC 2.7.1.153]
PIK3CD (122227659): phosphatidylinositol-4,5-bisphosphate 3-kinase catalytic subunit alpha/beta/delta [K00922; EC 2.7.1.153]
PIK3CB (122229483): phosphatidylinositol-4,5-bisphosphate 3-kinase catalytic subunit alpha/beta/delta [K00922; EC 2.7.1.153]
PTEN (122202835): phosphatidylinositol-3,4,5-trisphosphate 3-phosphatase and dual-specificity protein phosphatase PTEN [K01110; EC 3.1.3.16, 3.1.3.48, 3.1.3.67]
PLCG1 (122215535): phosphatidylinositol phospholipase C, gamma-1 [K01116; EC 3.1.4.11]
CDK4 (122224752): cyclin-dependent kinase 4 [K02089; EC 2.7.11.22]
CDK6 (122207690): cyclin-dependent kinase 6 [K02091; EC 2.7.11.22]
BAX (122207795): apoptosis regulator BAX [K02159]
CALM3 (122208325): calmodulin [K02183]
CALM2 (122216025): calmodulin [K02183]
122216964: calmodulin [K02183]
CALML4 (122221873): calmodulin [K02183]
CALM1 (122223048): calmodulin [K02183]
122223822: calmodulin [K02183]
122225490: calmodulin [K02183]
CALML6 (122227324): calmodulin [K02183]
PIK3R2 (122214173): phosphoinositide-3-kinase regulatory subunit alpha/beta/delta [K02649]
PIK3R1 (122220865): phosphoinositide-3-kinase regulatory subunit alpha/beta/delta [K02649]
122226940: phosphoinositide-3-kinase regulatory subunit alpha/beta/delta [K02649]
PRKCA (122207303): classical protein kinase C alpha type [K02677; EC 2.7.11.13]
HRAS (122199586): GTPase HRas [K02833]
SOS1 (122216393): son of sevenless [K03099]
SOS2 (122222562): son of sevenless [K03099]
POLK (122221698): DNA polymerase kappa [K03511; EC 2.7.7.7]
EGF (122217951): epidermal growth factor [K04357]
PDGFA (122210061): platelet-derived growth factor subunit A [K04359]
EGFR (122205603): epidermal growth factor receptor [K04361; EC 2.7.10.1]
PDGFRA (122218228): platelet-derived growth factor receptor alpha [K04363; EC 2.7.10.1]
GRB2 (122207289): growth factor receptor-bound protein 2 [K04364]
BRAF (122212673): B-Raf proto-oncogene serine/threonine-protein kinase [K04365; EC 2.7.11.1]
RAF1 (122203952): RAF proto-oncogene serine/threonine-protein kinase [K04366; EC 2.7.11.1]
MAP2K1 (122221892): mitogen-activated protein kinase kinase 1 [K04368; EC 2.7.12.2]
MAP2K2 (122213780): mitogen-activated protein kinase kinase 2 [K04369; EC 2.7.12.2]
MAPK1 (122203763): mitogen-activated protein kinase 1/3 [K04371; EC 2.7.11.24]
MAPK3 (122209715): mitogen-activated protein kinase 1/3 [K04371; EC 2.7.11.24]
GADD45G (122205079): growth arrest and DNA-damage-inducible protein [K04402]
GADD45B (122213261): growth arrest and DNA-damage-inducible protein [K04402]
GADD45A (122227766): growth arrest and DNA-damage-inducible protein [K04402]
TP53 (122206426): tumor protein p53 [K04451]
AKT2 (122209105): RAC serine/threonine-protein kinase [K04456; EC 2.7.11.1]
AKT3 (122212478): RAC serine/threonine-protein kinase [K04456; EC 2.7.11.1]
AKT1 (122223188): RAC serine/threonine-protein kinase [K04456; EC 2.7.11.1]
CCND1 (122199681): G1/S-specific cyclin-D1 [K04503]
CAMK2G (122202005): calcium/calmodulin-dependent protein kinase (CaM kinase) II [K04515; EC 2.7.11.17]
CAMK2B (122205065): calcium/calmodulin-dependent protein kinase (CaM kinase) II [K04515; EC 2.7.11.17]
CAMK2D (122217937): calcium/calmodulin-dependent protein kinase (CaM kinase) II [K04515; EC 2.7.11.17]
CAMK2A (122226322): calcium/calmodulin-dependent protein kinase (CaM kinase) II [K04515; EC 2.7.11.17]
IGF1R (122221672): insulin-like growth factor 1 receptor [K05087; EC 2.7.10.1]
PDGFRB (122226329): platelet-derived growth factor receptor beta [K05089; EC 2.7.10.1]
IGF1 (122225002): insulin-like growth factor 1 [K05459]
PLCG2 (122207910): phosphatidylinositol phospholipase C, gamma-2 [K05859; EC 3.1.4.11]
CAMK4 (122223962): calcium/calmodulin-dependent protein kinase IV [K05869; EC 2.7.11.17]
SHC1 (122211751): SHC-transforming protein 1 [K06279]
RB1 (122206562): retinoblastoma-associated protein [K06618]
E2F3 (122219520): transcription factor E2F3 [K06620]
122204933: cyclin-dependent kinase inhibitor 2A [K06621]
CDKN1A (122219837): cyclin-dependent kinase inhibitor 1A [K06625]
MDM2 (122224813): E3 ubiquitin-protein ligase Mdm2 [K06643; EC 2.3.2.27]
MTOR (122228743): serine/threonine-protein kinase mTOR [K07203; EC 2.7.11.1]
KRAS (122224356): GTPase KRas [K07827]
NRAS (122228482): GTPase NRas [K07828]
TGFA (122216172): transforming growth factor, alpha [K08774]
CAMK1 (122203586): calcium/calmodulin-dependent protein kinase I [K08794; EC 2.7.11.17]
CAMK1G (122211692): calcium/calmodulin-dependent protein kinase I [K08794; EC 2.7.11.17]
CAMK1D (122223864): calcium/calmodulin-dependent protein kinase I [K08794; EC 2.7.11.17]
E2F2 (122227484): transcription factor E2F2 [K09389]
DDB2 (122199249): DNA damage-binding protein 2 [K10140]
BAK1 (122219783): Bcl-2 homologous antagonist/killer [K14021]
PDGFB (122225142): platelet-derived growth factor subunit B [K17386]
SHC2 (122213645): SHC-transforming protein 2 [K17447]
SHC3 (122204960): SHC-transforming protein 3 [K17448]
SHC4 (122222065): SHC-transforming protein 4 [K17449]
E2F1 (122215649): transcription factor E2F1 [K17454]
PRKCB (122209806): classical protein kinase C beta type [K19662; EC 2.7.11.13]
PRKCG (122208515): classical protein kinase C gamma type [K19663; EC 2.7.11.13]
